Protein translocation > mitochondrion > inner mitochondrion membrane TIM22 insertion system > component Tim22
Cucumis sativus L., MapMan bin assignment (PLAZA 5.0)

Identifier: 23.2.4.1
Parent bin: Protein translocation > mitochondrion > inner mitochondrion membrane TIM22 insertion system

Genes assigned to this bin (1):
- CsaV3_1G036620
